Multi-process regulation > pyrophosphate homeostasis > proton-translocating pyrophosphatase (VHP1)
Oropetium thomaeum, MapMan bin assignment (PLAZA 5.0)

Identifier: 27.6.3
Parent bin: Multi-process regulation > pyrophosphate homeostasis

Genes assigned to this bin (6):
Ot_Chr1_gn30708, Ot_Chr1_gn31336, Ot_Chr2_g17347, Ot_Chr2_gn32480, Ot_Chr3_g22307, Ot_Chr5_g03006
